Pyridoxal 5'-phosphate biosynthesis in Penicillium camemberti FM 013

Class: Cofactor biosynthesis. Proteins placed by automatic annotation (unreviewed entries).

Member: pyridoxal 5'-phosphate synthase (glutamine hydrolyzing) (EC 4.3.3.6). Genes: PCAMFM013_S029g000090 (A0A0G4PQK3)
  aldehydo-D-ribose 5-phosphate + D-glyceraldehyde 3-phosphate + L-glutamine = pyridoxal 5'-phosphate + L-glutamate + phosphate + 3 H2O + H(+) [RHEA:31507]
